Polyketide sugar unit biosynthesis - Jeongeupia sp. HS-3
KEGG pathway jes00523
Organism: Jeongeupia sp. HS-3 (Prokaryotes > Bacteria > Betaproteobacteria > Jeongeupia)
The steps and any description are KEGG's general ones. This genome's genes are matched to them by orthology.
Class: Metabolism > Metabolism of terpenoids and polyketides

dTDP-L-Rha biosynthesis, Glc-1P => dTDP-L-Rha (module M00793, complete in this genome):
1) D-Glucose 1-phosphate => dTDP-glucose. dTTP + D-Glucose 1-phosphate <=> Diphosphate + dTDP-glucose (R02328, EC 2.7.7.24). Catalysed by glucose-1-phosphate thymidylyltransferase: rmlA (JHS3_22700).
2) dTDP-glucose => dTDP-4-oxo-6-deoxy-D-glucose. dTDP-glucose <=> dTDP-4-oxo-6-deoxy-D-glucose + H2O (R06513, EC 4.2.1.46). Catalysed by dTDP-glucose 4,6-dehydratase: rmlB (JHS3_22720).
3) dTDP-4-oxo-6-deoxy-D-glucose <=> dTDP-4-dehydro-beta-L-rhamnose (R06514, EC 5.1.3.13). Catalysed by dTDP-4-dehydrorhamnose 3,5-epimerase: rmlC (JHS3_22690).
4) dTDP-4-dehydro-beta-L-rhamnose => dTDP-L-rhamnose. dTDP-L-rhamnose + NADP+ <=> dTDP-4-dehydro-beta-L-rhamnose + NADPH + H+ (R02777, EC 1.1.1.133). Catalysed by dTDP-4-dehydrorhamnose reductase: rfbD (JHS3_22710).

Modules complete in this genome:
- dTDP-L-Rha biosynthesis, Glc-1P => dTDP-L-Rha (M00793)
